Gluconeogenesis in Novosphingobium olei

Class: Carbohydrate biosynthesis. Proteins placed by automatic annotation (unreviewed entries).

Member: glucose-6-phosphate isomerase (EC 5.3.1.9). Genes: pgi (HHL27_14625, A0A7Y0BS41)
  alpha-D-glucose 6-phosphate = beta-D-fructose 6-phosphate [RHEA:11816]
Member: triose-phosphate isomerase (EC 5.3.1.1). Genes: tpiA (HHL27_10955, A0A7Y0BPF3)
  D-glyceraldehyde 3-phosphate = dihydroxyacetone phosphate [RHEA:18585]
Member: phosphoenolpyruvate carboxykinase (ATP) (EC 4.1.1.49). Genes: pckA (HHL27_05280, A0A7Y0BML8)
  oxaloacetate + ATP = phosphoenolpyruvate + ADP + CO2 [RHEA:18617]
